Polypeptide chain elongation in Chitinophaga jiangningensis

Class: Protein biosynthesis. Proteins placed by automatic annotation (unreviewed entries).

Other members. Genes: efp (SAMN05444266_106238, A0A1M7FQE6)
